Coenzyme F0 biosynthesis in Nitrosotalea devaniterrae

Class: Cofactor biosynthesis. Proteins placed by automatic annotation (unreviewed entries).

Member: 5-amino-6-(D-ribitylamino)uracil--L-tyrosine 4-hydroxyphenyl transferase (EC 2.5.1.147). Genes: cofH (NDEV_0671, A0A128A250)
  5-amino-6-(D-ribitylamino)uracil + L-tyrosine + S-adenosyl-L-methionine = 5-amino-5-(4-hydroxybenzyl)-6-(D-ribitylimino)-5,6-dihydrouracil + 2-iminoacetate + 5'-deoxyadenosine + L-methionine + H(+) [RHEA:55200]
Member: 7,8-didemethyl-8-hydroxy-5-deazariboflavin synthase (EC 4.3.1.32). Genes: cofG (NDEV_0672, A0A128A289)
  5-amino-5-(4-hydroxybenzyl)-6-(D-ribitylimino)-5,6-dihydrouracil + S-adenosyl-L-methionine = 7,8-didemethyl-8-hydroxy-5-deazariboflavin + 5'-deoxyadenosine + L-methionine + NH4(+) + H(+) [RHEA:55204]
